EMBL GEMs Corynebacterium sphenisci DSM 44792: Valine, leucine, and isoleucine metabolism
Organism: Corynebacterium sphenisci DSM 44792
14 reactions and 10 genes.
The model file names no subsystems; reactions are grouped by the subsystem or pathway that their identifiers have in BiGG, VMH, KEGG or MetaCyc, so a group may be only a fragment of its pathway.

reaction | equation | compartment | EC | gene rule | PMID
Acetolactate synthase | H+ + 2 Pyruvate -> (S)-2-Acetolactate + CO2 | cytosol | 2.2.1.6 | WP_075691692.1 and WP_075691693.1 | -
Dihydroxy-acid dehydratase (2,3-dihydroxy-3-methylbutanoate) | (R)-2,3-Dihydroxy-3-methylbutanoate -> 3-Methyl-2-oxobutanoate + H2O | cytosol | 4.2.1.9 | WP_075691689.1 | -
2-isopropylmalate synthase | 3-Methyl-2-oxobutanoate + Acetyl-CoA + H2O -> 3-Carboxy-3-hydroxy-4-methylpentanoate + Coenzyme A + H+ | cytosol | 2.3.3.13 | WP_075691038.1 | -
2-isopropylmalate hydratase | 2-Isopropylmaleate + H2O <-> 3-Carboxy-3-hydroxy-4-methylpentanoate | cytosol | 4.2.1.33 | WP_075691716.1 and WP_075691717.1 | -
Valine transaminase | 2-Oxoglutarate + L-Valine <-> 3-Methyl-2-oxobutanoate + L-Glutamate | cytosol | 2.6.1.6 | WP_075692295.1 | -
Isoleucine transaminase | 2-Oxoglutarate + L-Isoleucine <-> (S)-3-Methyl-2-oxopentanoate + L-Glutamate | cytosol | 2.6.1.42 | WP_075692295.1 | -
Leucine transaminase | 2-Oxoglutarate + L-Leucine <-> 4-Methyl-2-oxopentanoate + L-Glutamate | cytosol | 2.6.1.67 | WP_075692295.1 | -
3-isopropylmalate dehydrogenase | 3-Carboxy-2-hydroxy-4-methylpentanoate + Nicotinamide adenine dinucleotide -> 3-Carboxy-4-methyl-2-oxopentanoate + H+ + Nicotinamide adenine dinucleotide - reduced | cytosol | 1.1.1.85 | WP_075691700.1 | -
2-Oxo-4-methyl-3-carboxypentanoate decarboxylation | 3-Carboxy-4-methyl-2-oxopentanoate + H+ -> 4-Methyl-2-oxopentanoate + CO2 | cytosol | 1.1.1.85 | none (spontaneous) | -
3-isopropylmalate dehydratase | 3-Carboxy-2-hydroxy-4-methylpentanoate <-> 2-Isopropylmaleate + H2O | cytosol | 4.2.1.33 | WP_075691716.1 and WP_075691717.1 | -
L-threonine deaminase | L-Threonine -> 2-Oxobutanoate + Ammonium | cytosol | 4.3.1.19 | WP_075692202.1 | -
2-aceto-2-hydroxybutanoate synthase | 2-Oxobutanoate + H+ + Pyruvate -> (S)-2-Aceto-2-hydroxybutanoate + CO2 | cytosol | 2.2.1.6 | - | -
Ketol-acid reductoisomerase (2-Acetolactate) | (S)-2-Aceto-2-hydroxybutanoate + H+ + Nicotinamide adenine dinucleotide phosphate - reduced <-> (R)-2,3-Dihydroxy-3-methylpentanoate + Nicotinamide adenine dinucleotide phosphate | cytosol | 1.1.1.86 | WP_075691694.1 | -
Dihydroxy-acid dehydratase (2,3-dihydroxy-3-methylpentanoate) | (R)-2,3-Dihydroxy-3-methylpentanoate -> (S)-3-Methyl-2-oxopentanoate + H2O | cytosol | 4.2.1.9 | WP_075691689.1 | -